A KEGG organism pathway
Organism: Fulvivirga lutea (Prokaryotes > Bacteria > Bacteroidota > Fulvivirga)
Projected from a reference pathway through KEGG orthologs, so not all of it need apply to this organism.

Reactions
Daidzin => Daidzein. Daidzin + H2O <=> Daidzein + beta-D-Glucose (R13051, EC 3.2.1.21). Catalysed by beta-glucosidase: JR347_12530.
Genistin => Genistein. Genistin + H2O <=> Genistein + beta-D-Glucose (R13052, EC 3.2.1.21). Catalysed by beta-glucosidase: JR347_12530.
Isoquercitrin => Quercetin. Isoquercitrin + H2O <=> Quercetin + beta-D-Glucose (R13065, EC 3.2.1.21). Catalysed by beta-glucosidase: JR347_12530.
Naringenin 7-O-beta-D-glucoside => Naringenin. Naringenin 7-O-beta-D-glucoside + H2O <=> Naringenin + beta-D-Glucose (R13081, EC 3.2.1.21). Catalysed by beta-glucosidase: JR347_12530.

This pathway is Degradation of flavonoids - Fulvivirga lutea.
KEGG pathway fuv00946
Class: Metabolism > Biosynthesis of other secondary metabolites
